Organism: Davidia involucrata
Source: MapMan bin assignment (PLAZA 5.0)

Genes assigned to this bin (1):
- Dinv31894

MapMan bin: Redox homeostasis > thiol-based redox regulation > thioredoxin activities > plastidial thioredoxin (CDSP32)
Identifier: 10.4.3.10
Parent bin: Redox homeostasis > thiol-based redox regulation > thioredoxin activities
